Gut microbiome atlas model msp_1577: Citrate cycle (TCA cycle)
Organism: unclassified Clostridiales 5 (metagenomic species pangenome msp_1577)
7 reactions.
The model file names no subsystems; reactions are grouped by the subsystem or pathway that their identifiers have in BiGG, VMH, KEGG or MetaCyc, so a group may be only a fragment of its pathway.

- ATP + Pyruvate + H2CO3 <=> ADP + Phosphate + Oxaloacetate + H+ in the cytosol. Pyruvate:carbon-dioxide ligase (ADP-forming) (EC 6.4.1.1), no gene assigned.
- NAD + Isocitrate => NADH + CO2 + 2-Oxoglutarate in the cytosol. Isocitrate:NAD+ oxidoreductase (decarboxylating) (EC 1.1.1.41, 1.1.1.286), no gene assigned.
- CoA + 2-Oxoglutarate + 2 Oxidizedferredoxin => CO2 + 2 H+ + Succinyl-CoA + 2 Reducedferredoxin in the cytosol. 2-oxoglutarate:ferredoxin oxidoreductase (decarboxylating) (EC 1.2.7.3), no gene assigned.
- L-Malate <=> H2O + Fumarate in the cytosol. (S)-Malate hydro-lyase (EC 4.2.1.2), no gene assigned.
- Succinate + Q <=> Fumarate + QH2 in the cytosol. Succinate:ubiquinone oxidoreductase (EC 1.3.5.1), no gene assigned.
- Citrate <=> H2O + cis-Aconitate in the cytosol. citrate hydro-lyase (EC 4.2.1.3, 4.2.1.4), no gene assigned.
- Isocitrate <=> H2O + cis-Aconitate in the cytosol. isocitrate hydro-lyase (EC 4.2.1.3), no gene assigned.